MapMan bin: RNA processing > organelle machinery > plastidial mRNA stabilisation > ribonucleoprotein (CP29)
Species: Arabidopsis thaliana
Database: MapMan bin assignment (PLAZA 5.0)
Identifier: 16.11.2.1
Parent bin: RNA processing > organelle machinery > plastidial mRNA stabilisation

Genes assigned to this bin (2):
- AT2G37220 (RNA-binding (RRM/RBD/RNP motifs) family protein)
- CP29 (chloroplast RNA-binding protein 29)
